Organism: Solanum tuberosum
Source: MapMan bin assignment (Mercator4 v7, UniTato) (part 11 of 25)

Annotated, continued:
Soltu.DM.02G005110, Soltu.DM.02G005120, Soltu.DM.02G005140, Soltu.DM.02G005150, Soltu.DM.02G005160, Soltu.DM.02G005170, Soltu.DM.02G005180, Soltu.DM.02G005190, Soltu.DM.02G005230, Soltu.DM.02G005240, Soltu.DM.02G005250, Soltu.DM.02G005260, Soltu.DM.02G005270, Soltu.DM.02G005290, Soltu.DM.02G005310, Soltu.DM.02G005320, Soltu.DM.02G005330, Soltu.DM.02G005340, Soltu.DM.02G005460, Soltu.DM.02G005470, Soltu.DM.02G005490, Soltu.DM.02G005500, Soltu.DM.02G005510, Soltu.DM.02G005520, Soltu.DM.02G005550,
Soltu.DM.02G005560, Soltu.DM.02G005590, Soltu.DM.02G005600, Soltu.DM.02G005610, Soltu.DM.02G005620, Soltu.DM.02G005630, Soltu.DM.02G005640, Soltu.DM.02G005660, Soltu.DM.02G005670, Soltu.DM.02G005700, Soltu.DM.02G005710, Soltu.DM.02G005720, Soltu.DM.02G005730, Soltu.DM.02G005760, Soltu.DM.02G005770, Soltu.DM.02G005810, Soltu.DM.02G005850, Soltu.DM.02G005870, Soltu.DM.02G005880, Soltu.DM.02G005890, Soltu.DM.02G005910, Soltu.DM.02G005920, Soltu.DM.02G005930, Soltu.DM.02G005940, Soltu.DM.02G005950,
Soltu.DM.02G005960, Soltu.DM.02G005970, Soltu.DM.02G005980, Soltu.DM.02G006000, Soltu.DM.02G006010, Soltu.DM.02G006020, Soltu.DM.02G006030, Soltu.DM.02G006060, Soltu.DM.02G006070, Soltu.DM.02G006080, Soltu.DM.02G006090, Soltu.DM.02G006100, Soltu.DM.02G006110, Soltu.DM.02G006120, Soltu.DM.02G006130, Soltu.DM.02G006140, Soltu.DM.02G006200, Soltu.DM.02G006220, Soltu.DM.02G006270, Soltu.DM.02G006280, Soltu.DM.02G006320, Soltu.DM.02G006350, Soltu.DM.02G006380, Soltu.DM.02G006390, Soltu.DM.02G006400,
Soltu.DM.02G006420, Soltu.DM.02G006430, Soltu.DM.02G006440, Soltu.DM.02G006510, Soltu.DM.02G006520, Soltu.DM.02G006530, Soltu.DM.02G006540, Soltu.DM.02G006550, Soltu.DM.02G006590, Soltu.DM.02G006610, Soltu.DM.02G006630, Soltu.DM.02G006640, Soltu.DM.02G006660, Soltu.DM.02G006720, Soltu.DM.02G006840, Soltu.DM.02G006850, Soltu.DM.02G006860, Soltu.DM.02G006870, Soltu.DM.02G006900, Soltu.DM.02G006940, Soltu.DM.02G006950, Soltu.DM.02G006980, Soltu.DM.02G007000, Soltu.DM.02G007020, Soltu.DM.02G007040,
Soltu.DM.02G007080, Soltu.DM.02G007120, Soltu.DM.02G007170, Soltu.DM.02G007190, Soltu.DM.02G007200, Soltu.DM.02G007210, Soltu.DM.02G007220, Soltu.DM.02G007280, Soltu.DM.02G007290, Soltu.DM.02G007300, Soltu.DM.02G007310, Soltu.DM.02G007330, Soltu.DM.02G007340, Soltu.DM.02G007360, Soltu.DM.02G007370, Soltu.DM.02G007380, Soltu.DM.02G007410, Soltu.DM.02G007430, Soltu.DM.02G007470, Soltu.DM.02G007480, Soltu.DM.02G007490, Soltu.DM.02G007520, Soltu.DM.02G007570, Soltu.DM.02G007600, Soltu.DM.02G007640,
Soltu.DM.02G007650, Soltu.DM.02G007660, Soltu.DM.02G007710, Soltu.DM.02G007720, Soltu.DM.02G007740, Soltu.DM.02G007760, Soltu.DM.02G007770, Soltu.DM.02G007780, Soltu.DM.02G007800, Soltu.DM.02G007810, Soltu.DM.02G007820, Soltu.DM.02G007850, Soltu.DM.02G007870, Soltu.DM.02G007880, Soltu.DM.02G007890, Soltu.DM.02G007900, Soltu.DM.02G007910, Soltu.DM.02G007920, Soltu.DM.02G007990, Soltu.DM.02G008030, Soltu.DM.02G008040, Soltu.DM.02G008060, Soltu.DM.02G008070, Soltu.DM.02G008120, Soltu.DM.02G008140,
Soltu.DM.02G008150, Soltu.DM.02G008160, Soltu.DM.02G008190, Soltu.DM.02G008200, Soltu.DM.02G008220, Soltu.DM.02G008280, Soltu.DM.02G008290, Soltu.DM.02G008330, Soltu.DM.02G008400, Soltu.DM.02G008430, Soltu.DM.02G008440, Soltu.DM.02G008450, Soltu.DM.02G008470, Soltu.DM.02G008480, Soltu.DM.02G008490, Soltu.DM.02G008500, Soltu.DM.02G008510, Soltu.DM.02G008520, Soltu.DM.02G008530, Soltu.DM.02G008540, Soltu.DM.02G008550, Soltu.DM.02G008560, Soltu.DM.02G008590, Soltu.DM.02G008600, Soltu.DM.02G008620,
Soltu.DM.02G008630, Soltu.DM.02G008640, Soltu.DM.02G008650, Soltu.DM.02G008660, Soltu.DM.02G008670, Soltu.DM.02G008680, Soltu.DM.02G008690, Soltu.DM.02G008700, Soltu.DM.02G008710, Soltu.DM.02G008730, Soltu.DM.02G008750, Soltu.DM.02G008760, Soltu.DM.02G008770, Soltu.DM.02G008780, Soltu.DM.02G008790, Soltu.DM.02G008810, Soltu.DM.02G008820, Soltu.DM.02G008830, Soltu.DM.02G008860, Soltu.DM.02G008880, Soltu.DM.02G008900, Soltu.DM.02G008920, Soltu.DM.02G008930, Soltu.DM.02G008960, Soltu.DM.02G008970,
Soltu.DM.02G008990, Soltu.DM.02G009000, Soltu.DM.02G009010, Soltu.DM.02G009070, Soltu.DM.02G009080, Soltu.DM.02G009100, Soltu.DM.02G009150, Soltu.DM.02G009170, Soltu.DM.02G009230, Soltu.DM.02G009260, Soltu.DM.02G009270, Soltu.DM.02G009310, Soltu.DM.02G009350, Soltu.DM.02G009370, Soltu.DM.02G009380, Soltu.DM.02G009390, Soltu.DM.02G009400, Soltu.DM.02G009440, Soltu.DM.02G009450, Soltu.DM.02G009470, Soltu.DM.02G009510, Soltu.DM.02G009530, Soltu.DM.02G009570, Soltu.DM.02G009580, Soltu.DM.02G009600,
Soltu.DM.02G009610, Soltu.DM.02G009630, Soltu.DM.02G009640, Soltu.DM.02G009650, Soltu.DM.02G009660, Soltu.DM.02G009670, Soltu.DM.02G009680, Soltu.DM.02G009690, Soltu.DM.02G009700, Soltu.DM.02G009710, Soltu.DM.02G009730, Soltu.DM.02G009740, Soltu.DM.02G009750, Soltu.DM.02G009760, Soltu.DM.02G009770, Soltu.DM.02G009780, Soltu.DM.02G009790, Soltu.DM.02G009810, Soltu.DM.02G009850, Soltu.DM.02G009890, Soltu.DM.02G009900, Soltu.DM.02G009980, Soltu.DM.02G009990, Soltu.DM.02G010000, Soltu.DM.02G010080,
Soltu.DM.02G010090, Soltu.DM.02G010100, Soltu.DM.02G010120, Soltu.DM.02G010130, Soltu.DM.02G010160, Soltu.DM.02G010190, Soltu.DM.02G010200, Soltu.DM.02G010210, Soltu.DM.02G010220, Soltu.DM.02G010250, Soltu.DM.02G010270, Soltu.DM.02G010280, Soltu.DM.02G010290, Soltu.DM.02G010340, Soltu.DM.02G010360, Soltu.DM.02G010370, Soltu.DM.02G010380, Soltu.DM.02G010390, Soltu.DM.02G010400, Soltu.DM.02G010410, Soltu.DM.02G010420, Soltu.DM.02G010510, Soltu.DM.02G010520, Soltu.DM.02G010540, Soltu.DM.02G010560,
Soltu.DM.02G010570, Soltu.DM.02G010580, Soltu.DM.02G010610, Soltu.DM.02G010620, Soltu.DM.02G010630, Soltu.DM.02G010650, Soltu.DM.02G010660, Soltu.DM.02G010670, Soltu.DM.02G010700, Soltu.DM.02G010720, Soltu.DM.02G010780, Soltu.DM.02G010810, Soltu.DM.02G010840, Soltu.DM.02G010900, Soltu.DM.02G010910, Soltu.DM.02G010920, Soltu.DM.02G010950, Soltu.DM.02G011010, Soltu.DM.02G011070, Soltu.DM.02G011160, Soltu.DM.02G011200, Soltu.DM.02G011220, Soltu.DM.02G011280, Soltu.DM.02G011290, Soltu.DM.02G011320,
Soltu.DM.02G011340, Soltu.DM.02G011350, Soltu.DM.02G011360, Soltu.DM.02G011370, Soltu.DM.02G011390, Soltu.DM.02G011410, Soltu.DM.02G011440, Soltu.DM.02G011450, Soltu.DM.02G011460, Soltu.DM.02G011470, Soltu.DM.02G011480, Soltu.DM.02G011490, Soltu.DM.02G011500, Soltu.DM.02G011530, Soltu.DM.02G011540, Soltu.DM.02G011590, Soltu.DM.02G011640, Soltu.DM.02G011660, Soltu.DM.02G011670, Soltu.DM.02G011680, Soltu.DM.02G011690, Soltu.DM.02G011700, Soltu.DM.02G011710, Soltu.DM.02G011720, Soltu.DM.02G011730,
Soltu.DM.02G011740, Soltu.DM.02G011750, Soltu.DM.02G011760, Soltu.DM.02G011770, Soltu.DM.02G011790, Soltu.DM.02G011800, Soltu.DM.02G011810, Soltu.DM.02G011820, Soltu.DM.02G011830, Soltu.DM.02G011840, Soltu.DM.02G011850, Soltu.DM.02G011860, Soltu.DM.02G011880, Soltu.DM.02G011890, Soltu.DM.02G011900, Soltu.DM.02G011910, Soltu.DM.02G011920, Soltu.DM.02G011940, Soltu.DM.02G011950, Soltu.DM.02G011960, Soltu.DM.02G011970, Soltu.DM.02G011980, Soltu.DM.02G011990, Soltu.DM.02G012050, Soltu.DM.02G012110,
Soltu.DM.02G012130, Soltu.DM.02G012140, Soltu.DM.02G012150, Soltu.DM.02G012200, Soltu.DM.02G012220, Soltu.DM.02G012230, Soltu.DM.02G012270, Soltu.DM.02G012300, Soltu.DM.02G012310, Soltu.DM.02G012320, Soltu.DM.02G012340, Soltu.DM.02G012350, Soltu.DM.02G012360, Soltu.DM.02G012390, Soltu.DM.02G012400, Soltu.DM.02G012430, Soltu.DM.02G012470, Soltu.DM.02G012520, Soltu.DM.02G012540, Soltu.DM.02G012550, Soltu.DM.02G012610, Soltu.DM.02G012630, Soltu.DM.02G012650, Soltu.DM.02G012690, Soltu.DM.02G012720,
Soltu.DM.02G012760, Soltu.DM.02G012770, Soltu.DM.02G012780, Soltu.DM.02G012790, Soltu.DM.02G012850, Soltu.DM.02G012910, Soltu.DM.02G012930, Soltu.DM.02G012980, Soltu.DM.02G013000, Soltu.DM.02G013050, Soltu.DM.02G013070, Soltu.DM.02G013080, Soltu.DM.02G013090, Soltu.DM.02G013130, Soltu.DM.02G013140, Soltu.DM.02G013190, Soltu.DM.02G013230, Soltu.DM.02G013290, Soltu.DM.02G013300, Soltu.DM.02G013310, Soltu.DM.02G013360, Soltu.DM.02G013420, Soltu.DM.02G013450, Soltu.DM.02G013460, Soltu.DM.02G013510,
Soltu.DM.02G013590, Soltu.DM.02G013640, Soltu.DM.02G013650, Soltu.DM.02G013660, Soltu.DM.02G013670, Soltu.DM.02G013690, Soltu.DM.02G013710, Soltu.DM.02G013720, Soltu.DM.02G013730, Soltu.DM.02G013740, Soltu.DM.02G013750, Soltu.DM.02G013760, Soltu.DM.02G013770, Soltu.DM.02G013780, Soltu.DM.02G013790, Soltu.DM.02G013840, Soltu.DM.02G013850, Soltu.DM.02G013870, Soltu.DM.02G013880, Soltu.DM.02G013890, Soltu.DM.02G013910, Soltu.DM.02G013930, Soltu.DM.02G013940, Soltu.DM.02G013950, Soltu.DM.02G013970,
Soltu.DM.02G013990, Soltu.DM.02G014180, Soltu.DM.02G014200, Soltu.DM.02G014220, Soltu.DM.02G014260, Soltu.DM.02G014270, Soltu.DM.02G014280, Soltu.DM.02G014320, Soltu.DM.02G014330, Soltu.DM.02G014340, Soltu.DM.02G014350, Soltu.DM.02G014360, Soltu.DM.02G014370, Soltu.DM.02G014510, Soltu.DM.02G014640, Soltu.DM.02G014650, Soltu.DM.02G014680, Soltu.DM.02G014710, Soltu.DM.02G014740, Soltu.DM.02G014750, Soltu.DM.02G014770, Soltu.DM.02G014800, Soltu.DM.02G014820, Soltu.DM.02G014870, Soltu.DM.02G014880,
Soltu.DM.02G014890, Soltu.DM.02G014910, Soltu.DM.02G014920, Soltu.DM.02G014960, Soltu.DM.02G014970, Soltu.DM.02G014990, Soltu.DM.02G015000, Soltu.DM.02G015020, Soltu.DM.02G015060, Soltu.DM.02G015090, Soltu.DM.02G015100, Soltu.DM.02G015110, Soltu.DM.02G015150, Soltu.DM.02G015170, Soltu.DM.02G015180, Soltu.DM.02G015190, Soltu.DM.02G015210, Soltu.DM.02G015240, Soltu.DM.02G015250, Soltu.DM.02G015290, Soltu.DM.02G015300, Soltu.DM.02G015320, Soltu.DM.02G015330, Soltu.DM.02G015340, Soltu.DM.02G015350,
Soltu.DM.02G015380, Soltu.DM.02G015390, Soltu.DM.02G015400, Soltu.DM.02G015420, Soltu.DM.02G015430, Soltu.DM.02G015440, Soltu.DM.02G015450, Soltu.DM.02G015460, Soltu.DM.02G015470, Soltu.DM.02G015500, Soltu.DM.02G015510, Soltu.DM.02G015520, Soltu.DM.02G015530, Soltu.DM.02G015570, Soltu.DM.02G015590, Soltu.DM.02G015600, Soltu.DM.02G015610, Soltu.DM.02G015620, Soltu.DM.02G015630, Soltu.DM.02G015650, Soltu.DM.02G015660, Soltu.DM.02G015680, Soltu.DM.02G015710, Soltu.DM.02G015730, Soltu.DM.02G015760,
Soltu.DM.02G015810, Soltu.DM.02G015820, Soltu.DM.02G015830, Soltu.DM.02G015860, Soltu.DM.02G015880, Soltu.DM.02G015890, Soltu.DM.02G015940, Soltu.DM.02G015960, Soltu.DM.02G015980, Soltu.DM.02G015990, Soltu.DM.02G016020, Soltu.DM.02G016050, Soltu.DM.02G016060, Soltu.DM.02G016070, Soltu.DM.02G016100, Soltu.DM.02G016130, Soltu.DM.02G016160, Soltu.DM.02G016170, Soltu.DM.02G016180, Soltu.DM.02G016260, Soltu.DM.02G016280, Soltu.DM.02G016340, Soltu.DM.02G016350, Soltu.DM.02G016450, Soltu.DM.02G016460,
Soltu.DM.02G016470, Soltu.DM.02G016490, Soltu.DM.02G016500, Soltu.DM.02G016530, Soltu.DM.02G016550, Soltu.DM.02G016580, Soltu.DM.02G016610, Soltu.DM.02G016630, Soltu.DM.02G016640, Soltu.DM.02G016700, Soltu.DM.02G016710, Soltu.DM.02G016730, Soltu.DM.02G016740, Soltu.DM.02G016760, Soltu.DM.02G016830, Soltu.DM.02G016850, Soltu.DM.02G016900, Soltu.DM.02G016910, Soltu.DM.02G016920, Soltu.DM.02G016940, Soltu.DM.02G017030, Soltu.DM.02G017040, Soltu.DM.02G017080, Soltu.DM.02G017090, Soltu.DM.02G017100,
Soltu.DM.02G017110, Soltu.DM.02G017120, Soltu.DM.02G017130, Soltu.DM.02G017160, Soltu.DM.02G017170, Soltu.DM.02G017190, Soltu.DM.02G017200, Soltu.DM.02G017210, Soltu.DM.02G017220, Soltu.DM.02G017230, Soltu.DM.02G017240, Soltu.DM.02G017250, Soltu.DM.02G017260, Soltu.DM.02G017270, Soltu.DM.02G017290, Soltu.DM.02G017300, Soltu.DM.02G017320, Soltu.DM.02G017330, Soltu.DM.02G017400, Soltu.DM.02G017410, Soltu.DM.02G017430, Soltu.DM.02G017440, Soltu.DM.02G017450, Soltu.DM.02G017470, Soltu.DM.02G017480,
Soltu.DM.02G017490, Soltu.DM.02G017500, Soltu.DM.02G017510, Soltu.DM.02G017520, Soltu.DM.02G017530, Soltu.DM.02G017550, Soltu.DM.02G017570, Soltu.DM.02G017580, Soltu.DM.02G017640, Soltu.DM.02G017650, Soltu.DM.02G017670, Soltu.DM.02G017680, Soltu.DM.02G017740, Soltu.DM.02G017760, Soltu.DM.02G017780, Soltu.DM.02G017790, Soltu.DM.02G017800, Soltu.DM.02G017830, Soltu.DM.02G017850, Soltu.DM.02G017870, Soltu.DM.02G017880, Soltu.DM.02G017900, Soltu.DM.02G017940, Soltu.DM.02G017970, Soltu.DM.02G017980,
Soltu.DM.02G018070, Soltu.DM.02G018080, Soltu.DM.02G018090, Soltu.DM.02G018120, Soltu.DM.02G018130, Soltu.DM.02G018150, Soltu.DM.02G018200, Soltu.DM.02G018230, Soltu.DM.02G018250, Soltu.DM.02G018290, Soltu.DM.02G018320, Soltu.DM.02G018330, Soltu.DM.02G018350, Soltu.DM.02G018360, Soltu.DM.02G018490, Soltu.DM.02G018500, Soltu.DM.02G018560, Soltu.DM.02G018570, Soltu.DM.02G018580, Soltu.DM.02G018600, Soltu.DM.02G018610, Soltu.DM.02G018620, Soltu.DM.02G018630, Soltu.DM.02G018640, Soltu.DM.02G018660,
Soltu.DM.02G018670, Soltu.DM.02G018680, Soltu.DM.02G018690, Soltu.DM.02G018720, Soltu.DM.02G018740, Soltu.DM.02G018770, Soltu.DM.02G018790, Soltu.DM.02G018800, Soltu.DM.02G018810, Soltu.DM.02G018820, Soltu.DM.02G018830, Soltu.DM.02G018880, Soltu.DM.02G018910, Soltu.DM.02G018930, Soltu.DM.02G019040, Soltu.DM.02G019050, Soltu.DM.02G019060, Soltu.DM.02G019070, Soltu.DM.02G019080, Soltu.DM.02G019110, Soltu.DM.02G019140, Soltu.DM.02G019160, Soltu.DM.02G019180, Soltu.DM.02G019200, Soltu.DM.02G019220,
Soltu.DM.02G019280, Soltu.DM.02G019300, Soltu.DM.02G019320, Soltu.DM.02G019330, Soltu.DM.02G019340, Soltu.DM.02G019380, Soltu.DM.02G019430, Soltu.DM.02G019440, Soltu.DM.02G019480, Soltu.DM.02G019500, Soltu.DM.02G019560, Soltu.DM.02G019580, Soltu.DM.02G019590, Soltu.DM.02G019600, Soltu.DM.02G019630, Soltu.DM.02G019640, Soltu.DM.02G019680, Soltu.DM.02G019700, Soltu.DM.02G019710, Soltu.DM.02G019720, Soltu.DM.02G019730, Soltu.DM.02G019760, Soltu.DM.02G019770, Soltu.DM.02G019790, Soltu.DM.02G019830,
Soltu.DM.02G019950, Soltu.DM.02G019960, Soltu.DM.02G019970, Soltu.DM.02G020020, Soltu.DM.02G020050, Soltu.DM.02G020070, Soltu.DM.02G020100, Soltu.DM.02G020110, Soltu.DM.02G020120, Soltu.DM.02G020150, Soltu.DM.02G020160, Soltu.DM.02G020180, Soltu.DM.02G020200, Soltu.DM.02G020210, Soltu.DM.02G020250, Soltu.DM.02G020280, Soltu.DM.02G020290, Soltu.DM.02G020300, Soltu.DM.02G020330, Soltu.DM.02G020360, Soltu.DM.02G020370, Soltu.DM.02G020380, Soltu.DM.02G020390, Soltu.DM.02G020410, Soltu.DM.02G020440,
Soltu.DM.02G020490, Soltu.DM.02G020510, Soltu.DM.02G020530, Soltu.DM.02G020580, Soltu.DM.02G020590, Soltu.DM.02G020610, Soltu.DM.02G020650, Soltu.DM.02G020680, Soltu.DM.02G020750, Soltu.DM.02G020760, Soltu.DM.02G020810, Soltu.DM.02G020920, Soltu.DM.02G020930, Soltu.DM.02G020940, Soltu.DM.02G020950, Soltu.DM.02G020980, Soltu.DM.02G021010, Soltu.DM.02G021040, Soltu.DM.02G021080, Soltu.DM.02G021120, Soltu.DM.02G021140, Soltu.DM.02G021150, Soltu.DM.02G021160, Soltu.DM.02G021170, Soltu.DM.02G021180,
Soltu.DM.02G021190, Soltu.DM.02G021200, Soltu.DM.02G021210, Soltu.DM.02G021220, Soltu.DM.02G021230, Soltu.DM.02G021240, Soltu.DM.02G021250, Soltu.DM.02G021260, Soltu.DM.02G021270, Soltu.DM.02G021280, Soltu.DM.02G021290, Soltu.DM.02G021300, Soltu.DM.02G021310, Soltu.DM.02G021330, Soltu.DM.02G021350, Soltu.DM.02G021360, Soltu.DM.02G021390, Soltu.DM.02G021400, Soltu.DM.02G021430, Soltu.DM.02G021470, Soltu.DM.02G021510, Soltu.DM.02G021560, Soltu.DM.02G021600, Soltu.DM.02G021630, Soltu.DM.02G021640,
Soltu.DM.02G021670, Soltu.DM.02G021690, Soltu.DM.02G021700, Soltu.DM.02G021710, Soltu.DM.02G021750, Soltu.DM.02G021820, Soltu.DM.02G021830, Soltu.DM.02G021870, Soltu.DM.02G021890, Soltu.DM.02G021900, Soltu.DM.02G021910, Soltu.DM.02G021940, Soltu.DM.02G021980, Soltu.DM.02G022000, Soltu.DM.02G022010, Soltu.DM.02G022020, Soltu.DM.02G022040, Soltu.DM.02G022050, Soltu.DM.02G022060, Soltu.DM.02G022110, Soltu.DM.02G022130, Soltu.DM.02G022150, Soltu.DM.02G022160, Soltu.DM.02G022170, Soltu.DM.02G022200,
Soltu.DM.02G022220, Soltu.DM.02G022230, Soltu.DM.02G022260, Soltu.DM.02G022270, Soltu.DM.02G022300, Soltu.DM.02G022320, Soltu.DM.02G022400, Soltu.DM.02G022430, Soltu.DM.02G022480, Soltu.DM.02G022500, Soltu.DM.02G022550, Soltu.DM.02G022560, Soltu.DM.02G022600, Soltu.DM.02G022610, Soltu.DM.02G022630, Soltu.DM.02G022660, Soltu.DM.02G022680, Soltu.DM.02G022710, Soltu.DM.02G022720, Soltu.DM.02G022730, Soltu.DM.02G022740, Soltu.DM.02G022750, Soltu.DM.02G022760, Soltu.DM.02G022770, Soltu.DM.02G022780,
Soltu.DM.02G022790, Soltu.DM.02G022890, Soltu.DM.02G022920, Soltu.DM.02G022930, Soltu.DM.02G022970, Soltu.DM.02G022980, Soltu.DM.02G022990, Soltu.DM.02G023000, Soltu.DM.02G023010, Soltu.DM.02G023020, Soltu.DM.02G023030, Soltu.DM.02G023040, Soltu.DM.02G023050, Soltu.DM.02G023060, Soltu.DM.02G023070, Soltu.DM.02G023080, Soltu.DM.02G023090, Soltu.DM.02G023100, Soltu.DM.02G023120, Soltu.DM.02G023160, Soltu.DM.02G023170, Soltu.DM.02G023180, Soltu.DM.02G023200, Soltu.DM.02G023210, Soltu.DM.02G023240,
Soltu.DM.02G023250, Soltu.DM.02G023270, Soltu.DM.02G023310, Soltu.DM.02G023320, Soltu.DM.02G023380, Soltu.DM.02G023440, Soltu.DM.02G023470, Soltu.DM.02G023510, Soltu.DM.02G023570, Soltu.DM.02G023600, Soltu.DM.02G023610, Soltu.DM.02G023630, Soltu.DM.02G023640, Soltu.DM.02G023670, Soltu.DM.02G023700, Soltu.DM.02G023730, Soltu.DM.02G023740, Soltu.DM.02G023750, Soltu.DM.02G023760, Soltu.DM.02G023770, Soltu.DM.02G023780, Soltu.DM.02G023830, Soltu.DM.02G023880, Soltu.DM.02G023900, Soltu.DM.02G023910,
Soltu.DM.02G023930, Soltu.DM.02G023960, Soltu.DM.02G023970, Soltu.DM.02G024000, Soltu.DM.02G024030, Soltu.DM.02G024040, Soltu.DM.02G024050, Soltu.DM.02G024060, Soltu.DM.02G024070, Soltu.DM.02G024080, Soltu.DM.02G024090, Soltu.DM.02G024100, Soltu.DM.02G024130, Soltu.DM.02G024160, Soltu.DM.02G024170, Soltu.DM.02G024260, Soltu.DM.02G024290, Soltu.DM.02G024300, Soltu.DM.02G024310, Soltu.DM.02G024330, Soltu.DM.02G024350, Soltu.DM.02G024360, Soltu.DM.02G024390, Soltu.DM.02G024410, Soltu.DM.02G024420,
Soltu.DM.02G024430, Soltu.DM.02G024460, Soltu.DM.02G024470, Soltu.DM.02G024480, Soltu.DM.02G024510, Soltu.DM.02G024630, Soltu.DM.02G024640, Soltu.DM.02G024650, Soltu.DM.02G024660, Soltu.DM.02G024670, Soltu.DM.02G024690, Soltu.DM.02G024770, Soltu.DM.02G024790, Soltu.DM.02G024840, Soltu.DM.02G024850, Soltu.DM.02G024860, Soltu.DM.02G024870, Soltu.DM.02G024880, Soltu.DM.02G024890, Soltu.DM.02G024940, Soltu.DM.02G024950, Soltu.DM.02G025040, Soltu.DM.02G025060, Soltu.DM.02G025080, Soltu.DM.02G025120,
Soltu.DM.02G025130, Soltu.DM.02G025140, Soltu.DM.02G025160, Soltu.DM.02G025170, Soltu.DM.02G025180, Soltu.DM.02G025190, Soltu.DM.02G025230, Soltu.DM.02G025240, Soltu.DM.02G025300, Soltu.DM.02G025310, Soltu.DM.02G025330, Soltu.DM.02G025350, Soltu.DM.02G025360, Soltu.DM.02G025530, Soltu.DM.02G025580, Soltu.DM.02G025600, Soltu.DM.02G025610, Soltu.DM.02G025630, Soltu.DM.02G025640, Soltu.DM.02G025670, Soltu.DM.02G025680, Soltu.DM.02G025720, Soltu.DM.02G025770, Soltu.DM.02G025790, Soltu.DM.02G025800,
Soltu.DM.02G025820, Soltu.DM.02G025830, Soltu.DM.02G025850, Soltu.DM.02G025860, Soltu.DM.02G025870, Soltu.DM.02G025880, Soltu.DM.02G025890, Soltu.DM.02G025900, Soltu.DM.02G025910, Soltu.DM.02G025920, Soltu.DM.02G025950, Soltu.DM.02G025960, Soltu.DM.02G025990, Soltu.DM.02G026000, Soltu.DM.02G026010, Soltu.DM.02G026020, Soltu.DM.02G026030, Soltu.DM.02G026050, Soltu.DM.02G026110, Soltu.DM.02G026130, Soltu.DM.02G026140, Soltu.DM.02G026150, Soltu.DM.02G026160, Soltu.DM.02G026170, Soltu.DM.02G026180,
Soltu.DM.02G026190, Soltu.DM.02G026200, Soltu.DM.02G026220, Soltu.DM.02G026240, Soltu.DM.02G026260, Soltu.DM.02G026280, Soltu.DM.02G026290, Soltu.DM.02G026300, Soltu.DM.02G026310, Soltu.DM.02G026320, Soltu.DM.02G026350, Soltu.DM.02G026400, Soltu.DM.02G026460, Soltu.DM.02G026480, Soltu.DM.02G026490, Soltu.DM.02G026500, Soltu.DM.02G026510, Soltu.DM.02G026530, Soltu.DM.02G026570, Soltu.DM.02G026580, Soltu.DM.02G026610, Soltu.DM.02G026620, Soltu.DM.02G026670, Soltu.DM.02G026680, Soltu.DM.02G026700,
Soltu.DM.02G026710, Soltu.DM.02G026720, Soltu.DM.02G026730, Soltu.DM.02G026750, Soltu.DM.02G026770, Soltu.DM.02G026840, Soltu.DM.02G026850, Soltu.DM.02G026860, Soltu.DM.02G026900, Soltu.DM.02G026920, Soltu.DM.02G026940, Soltu.DM.02G026950, Soltu.DM.02G026980, Soltu.DM.02G027010, Soltu.DM.02G027050, Soltu.DM.02G027070, Soltu.DM.02G027110, Soltu.DM.02G027150, Soltu.DM.02G027170, Soltu.DM.02G027210, Soltu.DM.02G027290, Soltu.DM.02G027300, Soltu.DM.02G027320, Soltu.DM.02G027340, Soltu.DM.02G027360,
Soltu.DM.02G027370, Soltu.DM.02G027380, Soltu.DM.02G027400, Soltu.DM.02G027410, Soltu.DM.02G027420, Soltu.DM.02G027450, Soltu.DM.02G027460, Soltu.DM.02G027470, Soltu.DM.02G027490, Soltu.DM.02G027500, Soltu.DM.02G027510, Soltu.DM.02G027520, Soltu.DM.02G027550, Soltu.DM.02G027560, Soltu.DM.02G027600, Soltu.DM.02G027640, Soltu.DM.02G027680, Soltu.DM.02G027690, Soltu.DM.02G027710, Soltu.DM.02G027780, Soltu.DM.02G027800, Soltu.DM.02G027810, Soltu.DM.02G027860, Soltu.DM.02G027870, Soltu.DM.02G027880,
Soltu.DM.02G027900, Soltu.DM.02G027930, Soltu.DM.02G027940, Soltu.DM.02G027950, Soltu.DM.02G027960, Soltu.DM.02G027970, Soltu.DM.02G028030, Soltu.DM.02G028060, Soltu.DM.02G028080, Soltu.DM.02G028100, Soltu.DM.02G028130, Soltu.DM.02G028140, Soltu.DM.02G028160, Soltu.DM.02G028220, Soltu.DM.02G028280, Soltu.DM.02G028290, Soltu.DM.02G028350, Soltu.DM.02G028360, Soltu.DM.02G028390, Soltu.DM.02G028430, Soltu.DM.02G028460, Soltu.DM.02G028470, Soltu.DM.02G028480, Soltu.DM.02G028490, Soltu.DM.02G028510,
Soltu.DM.02G028590, Soltu.DM.02G028600, Soltu.DM.02G028610, Soltu.DM.02G028620, Soltu.DM.02G028630, Soltu.DM.02G028640, Soltu.DM.02G028650, Soltu.DM.02G028680, Soltu.DM.02G028690, Soltu.DM.02G028800, Soltu.DM.02G028810, Soltu.DM.02G028830, Soltu.DM.02G028850, Soltu.DM.02G028860, Soltu.DM.02G028890, Soltu.DM.02G028920, Soltu.DM.02G028930, Soltu.DM.02G028940, Soltu.DM.02G028950, Soltu.DM.02G028960, Soltu.DM.02G028980, Soltu.DM.02G028990, Soltu.DM.02G029010, Soltu.DM.02G029040, Soltu.DM.02G029090,
Soltu.DM.02G029100, Soltu.DM.02G029110, Soltu.DM.02G029120, Soltu.DM.02G029140, Soltu.DM.02G029150, Soltu.DM.02G029160, Soltu.DM.02G029170, Soltu.DM.02G029180, Soltu.DM.02G029190, Soltu.DM.02G029200, Soltu.DM.02G029210, Soltu.DM.02G029310, Soltu.DM.02G029340, Soltu.DM.02G029360, Soltu.DM.02G029370, Soltu.DM.02G029380, Soltu.DM.02G029400, Soltu.DM.02G029540, Soltu.DM.02G029550, Soltu.DM.02G029570, Soltu.DM.02G029590, Soltu.DM.02G029600, Soltu.DM.02G029610, Soltu.DM.02G029620, Soltu.DM.02G029630,
Soltu.DM.02G029640, Soltu.DM.02G029670, Soltu.DM.02G029680, Soltu.DM.02G029690, Soltu.DM.02G029710, Soltu.DM.02G029730, Soltu.DM.02G029760, Soltu.DM.02G029770, Soltu.DM.02G029780, Soltu.DM.02G029800, Soltu.DM.02G029820, Soltu.DM.02G029830, Soltu.DM.02G029840, Soltu.DM.02G029860, Soltu.DM.02G029920, Soltu.DM.02G030030, Soltu.DM.02G030040, Soltu.DM.02G030060, Soltu.DM.02G030070, Soltu.DM.02G030080, Soltu.DM.02G030090, Soltu.DM.02G030100, Soltu.DM.02G030110, Soltu.DM.02G030120, Soltu.DM.02G030130,
Soltu.DM.02G030140, Soltu.DM.02G030180, Soltu.DM.02G030210, Soltu.DM.02G030220, Soltu.DM.02G030230, Soltu.DM.02G030270, Soltu.DM.02G030290, Soltu.DM.02G030310, Soltu.DM.02G030320, Soltu.DM.02G030330, Soltu.DM.02G030340, Soltu.DM.02G030350, Soltu.DM.02G030380, Soltu.DM.02G030390, Soltu.DM.02G030400, Soltu.DM.02G030430, Soltu.DM.02G030440, Soltu.DM.02G030490, Soltu.DM.02G030520, Soltu.DM.02G030540, Soltu.DM.02G030560, Soltu.DM.02G030570, Soltu.DM.02G030640, Soltu.DM.02G030650, Soltu.DM.02G030690,
Soltu.DM.02G030710, Soltu.DM.02G030730, Soltu.DM.02G030740, Soltu.DM.02G030770, Soltu.DM.02G030790, Soltu.DM.02G030810, Soltu.DM.02G030860, Soltu.DM.02G030870, Soltu.DM.02G030880, Soltu.DM.02G030890, Soltu.DM.02G030900, Soltu.DM.02G030910, Soltu.DM.02G030920, Soltu.DM.02G030950, Soltu.DM.02G030980, Soltu.DM.02G030990, Soltu.DM.02G031070, Soltu.DM.02G031080, Soltu.DM.02G031110, Soltu.DM.02G031130, Soltu.DM.02G031140, Soltu.DM.02G031160, Soltu.DM.02G031180, Soltu.DM.02G031210, Soltu.DM.02G031230,
Soltu.DM.02G031250, Soltu.DM.02G031270, Soltu.DM.02G031280, Soltu.DM.02G031300, Soltu.DM.02G031310, Soltu.DM.02G031320, Soltu.DM.02G031340, Soltu.DM.02G031350, Soltu.DM.02G031360, Soltu.DM.02G031370, Soltu.DM.02G031380, Soltu.DM.02G031420, Soltu.DM.02G031430, Soltu.DM.02G031440, Soltu.DM.02G031460, Soltu.DM.02G031470, Soltu.DM.02G031480, Soltu.DM.02G031530, Soltu.DM.02G031560, Soltu.DM.02G031570, Soltu.DM.02G031580, Soltu.DM.02G031590, Soltu.DM.02G031650, Soltu.DM.02G031660, Soltu.DM.02G031670,
Soltu.DM.02G031680, Soltu.DM.02G031700, Soltu.DM.02G031740, Soltu.DM.02G031780, Soltu.DM.02G031810, Soltu.DM.02G031840, Soltu.DM.02G031930, Soltu.DM.02G031950, Soltu.DM.02G031970, Soltu.DM.02G031990, Soltu.DM.02G032000, Soltu.DM.02G032010, Soltu.DM.02G032020, Soltu.DM.02G032030, Soltu.DM.02G032060, Soltu.DM.02G032100, Soltu.DM.02G032160, Soltu.DM.02G032180, Soltu.DM.02G032210, Soltu.DM.02G032250, Soltu.DM.02G032280, Soltu.DM.02G032290, Soltu.DM.02G032300, Soltu.DM.02G032310, Soltu.DM.02G032320,
Soltu.DM.02G032350, Soltu.DM.02G032360, Soltu.DM.02G032390, Soltu.DM.02G032400, Soltu.DM.02G032410, Soltu.DM.02G032420, Soltu.DM.02G032450, Soltu.DM.02G032480, Soltu.DM.02G032490, Soltu.DM.02G032500, Soltu.DM.02G032540, Soltu.DM.02G032550, Soltu.DM.02G032630, Soltu.DM.02G032720, Soltu.DM.02G032730, Soltu.DM.02G032760, Soltu.DM.02G032770, Soltu.DM.02G032790, Soltu.DM.02G032800, Soltu.DM.02G032880, Soltu.DM.02G032900, Soltu.DM.02G032940, Soltu.DM.02G032960, Soltu.DM.02G032990, Soltu.DM.02G033000,
Soltu.DM.02G033010, Soltu.DM.02G033030, Soltu.DM.02G033070, Soltu.DM.02G033090, Soltu.DM.02G033110, Soltu.DM.02G033200, Soltu.DM.02G033220, Soltu.DM.02G033300, Soltu.DM.02G033310, Soltu.DM.02G033330, Soltu.DM.02G033340, Soltu.DM.02G033350, Soltu.DM.02G033360, Soltu.DM.02G033370, Soltu.DM.02G033390, Soltu.DM.02G033400, Soltu.DM.02G033410, Soltu.DM.02G033420, Soltu.DM.02G033450, Soltu.DM.02G033490, Soltu.DM.02G033500, Soltu.DM.02G033510, Soltu.DM.02G033530, Soltu.DM.02G033540, Soltu.DM.02G033560,
Soltu.DM.02G033580, Soltu.DM.02G033610, Soltu.DM.02G033620, Soltu.DM.02G033630, Soltu.DM.02G033650, Soltu.DM.02G033660, Soltu.DM.02G033670, Soltu.DM.02G033690, Soltu.DM.02G033710, Soltu.DM.02G033720, Soltu.DM.02G033730, Soltu.DM.02G033760, Soltu.DM.02G033770, Soltu.DM.02G033780, Soltu.DM.02G033790, Soltu.DM.02G033800, Soltu.DM.02G033810, Soltu.DM.02G033830, Soltu.DM.02G033870, Soltu.DM.02G033920, Soltu.DM.02G033930, Soltu.DM.02G033990, Soltu.DM.02G034010, Soltu.DM.02G034030, Soltu.DM.02G034060,
Soltu.DM.02G034100, Soltu.DM.02G034120, Soltu.DM.02G034180, Soltu.DM.02G034190, Soltu.DM.02G034200, Soltu.DM.02G034220, Soltu.DM.02G034240, Soltu.DM.02G034280, Soltu.DM.02G034290, Soltu.DM.02G034300, Soltu.DM.02G034350, Soltu.DM.02G034360, Soltu.DM.02G034370, Soltu.DM.02G034380, Soltu.DM.02G034420, Soltu.DM.02G034440, Soltu.DM.02G034460, Soltu.DM.02G034470, Soltu.DM.02G034510, Soltu.DM.02G034520, Soltu.DM.02G034550, Soltu.DM.02G034570, Soltu.DM.02G034590, Soltu.DM.02G034610, Soltu.DM.02G034630,
Soltu.DM.02G034650, Soltu.DM.02G034660, Soltu.DM.02G034670, Soltu.DM.03G000010, Soltu.DM.03G000020, Soltu.DM.03G000030, Soltu.DM.03G000040, Soltu.DM.03G000060, Soltu.DM.03G000080, Soltu.DM.03G000110, Soltu.DM.03G000120, Soltu.DM.03G000130, Soltu.DM.03G000150, Soltu.DM.03G000160, Soltu.DM.03G000210, Soltu.DM.03G000260, Soltu.DM.03G000270, Soltu.DM.03G000280, Soltu.DM.03G000290, Soltu.DM.03G000320, Soltu.DM.03G000370, Soltu.DM.03G000380, Soltu.DM.03G000460, Soltu.DM.03G000520, Soltu.DM.03G000530,
Soltu.DM.03G000540, Soltu.DM.03G000560, Soltu.DM.03G000600, Soltu.DM.03G000660, Soltu.DM.03G000670, Soltu.DM.03G000680, Soltu.DM.03G000690, Soltu.DM.03G000710, Soltu.DM.03G000720, Soltu.DM.03G000730, Soltu.DM.03G000750, Soltu.DM.03G000770, Soltu.DM.03G000780, Soltu.DM.03G000810, Soltu.DM.03G000880, Soltu.DM.03G000950, Soltu.DM.03G000990, Soltu.DM.03G001000, Soltu.DM.03G001040, Soltu.DM.03G001050, Soltu.DM.03G001080, Soltu.DM.03G001130, Soltu.DM.03G001140, Soltu.DM.03G001150, Soltu.DM.03G001160,
Soltu.DM.03G001170, Soltu.DM.03G001180, Soltu.DM.03G001200, Soltu.DM.03G001210, Soltu.DM.03G001220, Soltu.DM.03G001230, Soltu.DM.03G001240, Soltu.DM.03G001250, Soltu.DM.03G001260, Soltu.DM.03G001280, Soltu.DM.03G001330, Soltu.DM.03G001370, Soltu.DM.03G001380, Soltu.DM.03G001390, Soltu.DM.03G001430, Soltu.DM.03G001440, Soltu.DM.03G001450, Soltu.DM.03G001470, Soltu.DM.03G001480, Soltu.DM.03G001490, Soltu.DM.03G001500, Soltu.DM.03G001510, Soltu.DM.03G001520, Soltu.DM.03G001530, Soltu.DM.03G001550,
Soltu.DM.03G001560, Soltu.DM.03G001570, Soltu.DM.03G001580, Soltu.DM.03G001600, Soltu.DM.03G001620, Soltu.DM.03G001630, Soltu.DM.03G001650, Soltu.DM.03G001660, Soltu.DM.03G001670, Soltu.DM.03G001680, Soltu.DM.03G001690, Soltu.DM.03G001700, Soltu.DM.03G001770, Soltu.DM.03G001780, Soltu.DM.03G001800, Soltu.DM.03G001830, Soltu.DM.03G001840, Soltu.DM.03G001900, Soltu.DM.03G001920, Soltu.DM.03G001950, Soltu.DM.03G001970, Soltu.DM.03G001990, Soltu.DM.03G002000, Soltu.DM.03G002010, Soltu.DM.03G002020,
Soltu.DM.03G002030, Soltu.DM.03G002050, Soltu.DM.03G002060, Soltu.DM.03G002110, Soltu.DM.03G002120, Soltu.DM.03G002130, Soltu.DM.03G002140, Soltu.DM.03G002180, Soltu.DM.03G002190, Soltu.DM.03G002200, Soltu.DM.03G002210, Soltu.DM.03G002220, Soltu.DM.03G002230, Soltu.DM.03G002280, Soltu.DM.03G002290, Soltu.DM.03G002300, Soltu.DM.03G002310, Soltu.DM.03G002320, Soltu.DM.03G002340, Soltu.DM.03G002360, Soltu.DM.03G002370, Soltu.DM.03G002410, Soltu.DM.03G002430, Soltu.DM.03G002500, Soltu.DM.03G002510,
Soltu.DM.03G002530, Soltu.DM.03G002540, Soltu.DM.03G002580, Soltu.DM.03G002590, Soltu.DM.03G002600, Soltu.DM.03G002640, Soltu.DM.03G002660, Soltu.DM.03G002700, Soltu.DM.03G002710, Soltu.DM.03G002720, Soltu.DM.03G002740, Soltu.DM.03G002750, Soltu.DM.03G002780, Soltu.DM.03G002790, Soltu.DM.03G002810, Soltu.DM.03G002820, Soltu.DM.03G002830, Soltu.DM.03G002840, Soltu.DM.03G002850, Soltu.DM.03G002880, Soltu.DM.03G002890, Soltu.DM.03G002940, Soltu.DM.03G002980, Soltu.DM.03G003010, Soltu.DM.03G003020,
Soltu.DM.03G003030, Soltu.DM.03G003040, Soltu.DM.03G003060, Soltu.DM.03G003070, Soltu.DM.03G003080, Soltu.DM.03G003090, Soltu.DM.03G003120, Soltu.DM.03G003130, Soltu.DM.03G003140, Soltu.DM.03G003150, Soltu.DM.03G003270, Soltu.DM.03G003290, Soltu.DM.03G003300, Soltu.DM.03G003310, Soltu.DM.03G003330, Soltu.DM.03G003360, Soltu.DM.03G003410, Soltu.DM.03G003490, Soltu.DM.03G003520, Soltu.DM.03G003570, Soltu.DM.03G003580, Soltu.DM.03G003630, Soltu.DM.03G003670, Soltu.DM.03G003680, Soltu.DM.03G003690,
Soltu.DM.03G003720, Soltu.DM.03G003730, Soltu.DM.03G003770, Soltu.DM.03G003790, Soltu.DM.03G003800, Soltu.DM.03G003810, Soltu.DM.03G003820, Soltu.DM.03G003840, Soltu.DM.03G003870, Soltu.DM.03G003890, Soltu.DM.03G003920, Soltu.DM.03G003940, Soltu.DM.03G003970, Soltu.DM.03G004000, Soltu.DM.03G004010, Soltu.DM.03G004020, Soltu.DM.03G004030, Soltu.DM.03G004050, Soltu.DM.03G004060, Soltu.DM.03G004110, Soltu.DM.03G004180, Soltu.DM.03G004210, Soltu.DM.03G004220, Soltu.DM.03G004230, Soltu.DM.03G004250

MapMan bin: not assigned
Identifier: 35
Child terms with annotated genes: not assigned > not annotated (37443)
